MapMan bin: Nucleotide metabolism > purines > phosphotransfers > adenylate kinase
Species: Miscanthus sinensis
Database: MapMan bin assignment (PLAZA 5.0)
Identifier: 6.1.4.1
Parent bin: Nucleotide metabolism > purines > phosphotransfers

Genes assigned to this bin (16):
Misin06G213300 Misin14G079200 Misin13G002700 Misin02G503000 Misin12G269700 MisinT378900 Misin15G086900 Misin07G189300 Misin13G084400 MisinT474000 Misin19G046700 Misin13G018400 Misin14G079000 Misin05G238900 Misin11G254000 Misin01G496700
